Glyoxylate cycle in Capronia epimyces CBS 606.96

Class: Carbohydrate metabolism. Proteins placed by automatic annotation (unreviewed entries).

Sub-pathway: (S)-malate from isocitrate
Step 2 of 2: malate synthase (EC 2.3.3.9). Genes: A1O3_03318 (W9Y0R7)
  glyoxylate + acetyl-CoA + H2O = (S)-malate + CoA + H(+) [RHEA:18181]
